Phytoene biosynthesis in Rubrobacter taiwanensis

Class: Carotenoid biosynthesis. Proteins placed by automatic annotation (unreviewed entries).

Other members. Genes: E0L93_13035 (A0A4R1BDV2)
